FAD biosynthesis in Croceibacterium xixiisoli

Class: Cofactor biosynthesis. Proteins placed by automatic annotation (unreviewed entries).

Sub-pathway: FAD from FMN
Step 1 of 1: FAD synthase (EC 2.7.7.2); riboflavin kinase (EC 2.7.1.26). Genes: GRI97_13870 (A0A6I4TVH2)
  FMN + ATP + H(+) = FAD + diphosphate [RHEA:17237]
  riboflavin + ATP = FMN + ADP + H(+) [RHEA:14357]
